Mitochondrial long chain fatty acid beta-oxidation
Equus caballus pathway, WikiPathways WP368
This pathway was inferred from Homo sapiens pathway WP368.gpml (WP368_r142035) with a 94.0% conversion rate.
Classified as: fatty acid beta degradation pathway; classic metabolic pathway

Pathway describing the mitochondrial long chain fatty acid beta-oxidation.

Proteins on this pathway have targeted assays available via the CPTAC Assay Portal.

Steps of the pathway (the order is not curated; it follows the arrows of the diagram):
1. Long Chain Fatty Acid -> Long chain Acyl-CoA (catalysed by (ACSL4, ACSL1, ACSF2, ACSL3))
2. Long chain Acyl-CoA -> Long chain acyl-carnitine (catalysed by CPT1A)
3. Long chain acyl-carnitine -> Long chain acyl-carnitine (catalysed by SLC25A20; dashed line)
4. Long chain acyl-carnitine -> Long chain Acyl-CoA (catalysed by CPT2)
5. Long chain Acyl-CoA -> 2,4 Dienoyl-CoA (catalysed by (ACADS, ACADL, ACADM, ACADVL))
6. Long chain Acyl-CoA -> trans-D2-Enoyl-CoA (catalysed by (ACADS, ACADL, ACADM, ACADVL))
7. 2,4 Dienoyl-CoA -> cis-D3-Enoyl-CoA (catalysed by PECR)
8. cis-D3-Enoyl-CoA -> trans-D2-Enoyl-CoA (catalysed by ECI1)
9. trans-D2-Enoyl-CoA -> 3-L-Hydroxyacyl-CoA (catalysed by EHHADH)
10. 3-L-Hydroxyacyl-CoA -> 3-Ketoacyl-CoA (catalysed by (HADHA, HADHSC))
11. 3-Ketoacyl-CoA -> Acyl-CoA (n-2) + Acetyl-CoA (catalysed by SCP2)
12. Acyl-CoA (n-2) -> Long chain Acyl-CoA

Gene products (16): ACSL4, SCP2, CPT2, EHHADH, ACSL1, ECI1, ACADS, HADHA, CPT1A, ACSF2, ACSL3, ACADL, ACADM, ACADVL, SLC25A20, PECR

Small molecules: Long chain Acyl-CoA, 3-Ketoacyl-CoA, cis-D3-Enoyl-CoA, Long chain acyl-carnitine, Acetyl-CoA, 3-L-Hydroxyacyl-CoA, Long Chain Fatty Acid, trans-D2-Enoyl-CoA, Acyl-CoA (n-2), 2,4 Dienoyl-CoA

Diagram labels: cytosol; mitochondrial matrix; Acyl-CoA dehydrogenases:; unsaturated; saturated
Notes on components:
- HADHA: similiar to: ECHA RAT